L-methionine biosynthesis via salvage pathway in Stieleria neptunia

Class: Amino-acid biosynthesis. Proteins placed by automatic annotation (unreviewed entries).

Sub-pathway: L-methionine from S-methyl-5-thio-alpha-D-ribose 1-phosphate
Step 1 of 6: S-methyl-5-thioribose-1-phosphate isomerase (EC 5.3.1.23). Genes: mtnA (Enr13x_35570, A0A518HS76)
  5-(methylsulfanyl)-alpha-D-ribose 1-phosphate = 5-(methylsulfanyl)-D-ribulose 1-phosphate [RHEA:19989]
